# RNA biosynthesis > organelle machinery > RNA polymerase activities > plastid-encoded RNA polymerase (PEP) complex > essential co-factor components > component PAP5/TAC12

Organism: Daucus carota
Source: MapMan bin assignment (PLAZA 5.0)

Genes assigned to this bin (1):
- DCAR_003883

Identifier: 15.6.1.2.2.5
Parent bin: RNA biosynthesis > organelle machinery > RNA polymerase activities > plastid-encoded RNA polymerase (PEP) complex > essential co-factor components
